Sulfur metabolism - Zonotrichia albicollis (white-throated sparrow)
KEGG pathway zab00920
Organism: Zonotrichia albicollis (white-throated sparrow) (Eukaryotes > Animals > Birds > Passeriformes)
The steps and any description are KEGG's general ones. This genome's genes are matched to them by orthology.
Class: Metabolism > Energy metabolism

Sulfur is an essential element for life and the metabolism of organic sulfur compounds plays an important role in the global sulfur cycle. Sulfur occurs in various oxidation states ranging from +6 in sulfate to -2 in sulfide (H2S). Sulfate reduction can occur in both an energy consuming assimilatory pathway and an energy producing dissimilatory pathway. The assimilatory pathway, which is found in a wide range of organisms, produces reduced sulfur compounds for the biosynthesis of S-containing amino acids and does not lead to direct excretion of sulfide. In the dissimilatory pathway, which is restricted to obligatory anaerobic bacterial and archaeal lineages, sulfate (or sulfur) is the terminal electron acceptor of the respiratory chain producing large quantities of inorganic sulfide. Both pathways start from the activation of sulfate by reaction with ATP to form adenylyl sulfate (APS). In the assimilatory pathway APS is converted to 3'-phosphoadenylyl sulfate (PAPS) and then reduced to sulfite, and sulfite is further reduced to sulfide by the assimilatory sulfite reductase. In the dissimilatory pathway APS is directly reduced to sulfite, and sulfite is further reduced to sulfide by the dissimilatory sulfite reductase. The capacity for oxidation of sulfur is quite widespread among bacteria and archaea, comprising phototrophs and chemolithoautotrophs. The SOX (sulfur-oxidation) system is a well-known sulfur oxidation pathway and is found in both photosynthetic and non-photosynthetic sulfur-oxidizing bacteria. Green sulfur bacteria and purple sulfur bacteria carry out anoxygenic photosynthesis with reduced sulfur compounds such as sulfide and elemental sulfur, as well as thiosulfate (in some species with the SOX system), as the electron donor for photoautotrophic growth. In some chemolithoautotrophic sulfur oxidizers (such as Thiobacillus denitrificans), it has been suggested that dissimilatory sulfur reduction enzymes operate in the reverse direction, forming a sulfur oxidation pathway from sulfite to APS and then to sulfate.

Reactions:
Sulfate <=> Adenylyl sulfate. ATP + Sulfate <=> Diphosphate + Adenylyl sulfate (R00529, EC 2.7.7.4). Catalysed by 3'-phosphoadenosine 5'-phosphosulfate synthase: PAPSS1 (102067715), PAPSS2 (102065253).
Adenylyl sulfate => 3'-Phosphoadenylyl sulfate. ATP + Adenylyl sulfate <=> ADP + 3'-Phosphoadenylyl sulfate (R00509, EC 2.7.1.25). Catalysed by 3'-phosphoadenosine 5'-phosphosulfate synthase: PAPSS1, PAPSS2.
3'-Phosphoadenylyl sulfate => Adenylyl sulfate. 3'-Phosphoadenylyl sulfate + H2O <=> Adenylyl sulfate + Orthophosphate (R00508, EC 3.1.3.7). Catalysed by 3'(2'), 5'-bisphosphate nucleotidase: BPNT1 (102065698); Golgi-resident PAP phosphatase: BPNT2 (102073964).
Hydrogen sulfide => S-Sulfanylglutathione. Hydrogen sulfide + Glutathione + Quinone <=> S-Sulfanylglutathione + Hydroquinone (R11929, EC 1.8.5.8). Catalysed by eukaryotic sulfide quinone oxidoreductase: SQOR (102069227).
Methanethiol => Hydrogen sulfide. Methanethiol + Oxygen + H2O <=> Hydrogen sulfide + Formaldehyde + Hydrogen peroxide (R01851, EC 1.8.3.4). Catalysed by methanethiol oxidase: SELENBP1 (102071147).
Thiosulfate => Sulfite. Thiosulfate + Cyanide ion <=> Sulfite + Thiocyanate (R01931, EC 2.8.1.1). Catalysed by thiosulfate/3-mercaptopyruvate sulfurtransferase: MPST (102071305).
